# Porphyrin metabolism - Macadamia integrifolia (macadamia nut)
KEGG pathway ming00860
Organism: Macadamia integrifolia (macadamia nut) (Eukaryotes > Plants > Eudicots > Protea family)
Genes are placed on KEGG's reference pathway by orthology. The organism may not use every step.
Class: Metabolism > Metabolism of cofactors and vitamins

Heme biosynthesis, plants and bacteria, glutamate => heme (module M00121, complete in this genome):
(1) L-Glutamate => L-Glutamyl-tRNA(Glu). tRNA(Glu) + L-Glutamate + ATP <=> L-Glutamyl-tRNA(Glu) + Diphosphate + AMP (R05578, EC 6.1.1.17). Catalysed by glutamyl-tRNA synthetase: 122069751, 122078144.
(2) L-Glutamyl-tRNA(Glu) => (S)-4-Amino-5-oxopentanoate. L-Glutamyl-tRNA(Glu) + NADPH + H+ <=> (S)-4-Amino-5-oxopentanoate + tRNA(Glu) + NADP+ (R04109, EC 1.2.1.70). Catalysed by glutamyl-tRNA reductase: 122084600, 122088933.
(3) (S)-4-Amino-5-oxopentanoate => 5-Aminolevulinate. 5-Aminolevulinate <=> (S)-4-Amino-5-oxopentanoate (R02272, EC 5.4.3.8). Catalysed by glutamate-1-semialdehyde 2,1-aminomutase: 122076643.
(4) 5-Aminolevulinate => Porphobilinogen. 2 5-Aminolevulinate <=> Porphobilinogen + 2 H2O (R00036, EC 4.2.1.24). Catalysed by porphobilinogen synthase: 122067710.
(5) Porphobilinogen => Hydroxymethylbilane. 4 Porphobilinogen + H2O <=> Hydroxymethylbilane + 4 Ammonia (R00084, EC 2.5.1.61). Catalysed by hydroxymethylbilane synthase: 122076881.
(6) Hydroxymethylbilane => Uroporphyrinogen III. Hydroxymethylbilane <=> Uroporphyrinogen III + H2O (R03165, EC 4.2.1.75). Catalysed by uroporphyrinogen-III synthase: 122074560, 122078731.
(7) Uroporphyrinogen III => Coproporphyrinogen III. Uroporphyrinogen III <=> Coproporphyrinogen III + 4 CO2 (R03197, EC 4.1.1.37). Catalysed by uroporphyrinogen decarboxylase: 122062138, 122065548, 122080662.
(8) Coproporphyrinogen III => Protoporphyrinogen IX. Coproporphyrinogen III + Oxygen <=> Protoporphyrinogen IX + 2 CO2 + 2 H2O (R03220, EC 1.3.3.3). Catalysed by coproporphyrinogen III oxidase: 122058762, 122094173.
(9) Protoporphyrinogen IX => Protoporphyrin. Protoporphyrinogen IX + 3 Oxygen <=> Protoporphyrin + 3 Hydrogen peroxide (R03222, EC 1.3.3.4). Catalysed by protoporphyrinogen/coproporphyrinogen III oxidase: 122058142, 122063711, 122074197.
(10) Protoporphyrin => Heme. Protoporphyrin + Fe2+ <=> Heme + 2 H+ (R00310, EC 4.98.1.1). Catalysed by protoporphyrin/coproporphyrin ferrochelatase: 122073735, 122085494.

Heme biosynthesis, bacteria, glutamyl-tRNA => coproporphyrin III => heme (module M00926, partly present):
(1) L-Glutamyl-tRNA(Glu) => (S)-4-Amino-5-oxopentanoate. Reaction R04109 (122084600, 122088933), as in step 2 of module M00121.
(2) (S)-4-Amino-5-oxopentanoate => 5-Aminolevulinate. Reaction R02272 (122076643), as in step 3 of module M00121.
(3) 5-Aminolevulinate => Porphobilinogen. Reaction R00036 (122067710), as in step 4 of module M00121.
(4) Porphobilinogen => Hydroxymethylbilane. Reaction R00084 (122076881), as in step 5 of module M00121.
(5) Hydroxymethylbilane => Uroporphyrinogen III. Reaction R03165 (122074560, 122078731), as in step 6 of module M00121.
(6) Uroporphyrinogen III => Coproporphyrinogen III. Reaction R03197 (122062138, 122065548, 122080662), as in step 7 of module M00121.
(7) Coproporphyrinogen III => Coproporphyrin III. Coproporphyrinogen III + 3 Oxygen <=> Coproporphyrin III + 3 Hydrogen peroxide (R04178, EC 1.3.3.15). Catalysed by protoporphyrinogen/coproporphyrinogen III oxidase: 122058142, 122063711, 122074197.
(8) Coproporphyrin III => Fe-coproporphyrin III. Fe-coproporphyrin III + 2 H+ <=> Coproporphyrin III + Fe2+ (R11329, EC 4.99.1.9). Catalysed by protoporphyrin/coproporphyrin ferrochelatase: 122073735, 122085494.
(9) Fe-coproporphyrin III => Heme. Reaction R11522. No gene is listed for this step.

Siroheme biosynthesis, glutamyl-tRNA => siroheme (module M00846, partly present):
(1) L-Glutamyl-tRNA(Glu) => (S)-4-Amino-5-oxopentanoate. Reaction R04109 (122084600, 122088933), as in step 2 of module M00121.
(2) (S)-4-Amino-5-oxopentanoate => 5-Aminolevulinate. Reaction R02272 (122076643), as in step 3 of module M00121.
(3) 5-Aminolevulinate => Porphobilinogen. Reaction R00036 (122067710), as in step 4 of module M00121.
(4) Porphobilinogen => Hydroxymethylbilane. Reaction R00084 (122076881), as in step 5 of module M00121.
(5) Hydroxymethylbilane => Uroporphyrinogen III. Reaction R03165 (122074560, 122078731), as in step 6 of module M00121.
(6) Uroporphyrinogen III => Precorrin 2. 2 S-Adenosyl-L-methionine + Uroporphyrinogen III <=> 2 S-Adenosyl-L-homocysteine + Precorrin 2 (R03194, EC 2.1.1.107). Catalysed by uroporphyrin-III C-methyltransferase: 122061995, 122088414.
(7) Precorrin 2 => Sirohydrochlorin. Reaction R03947. No gene is listed for this step.
(8) Sirohydrochlorin => Siroheme. Siroheme + 2 H+ <=> Fe2+ + Sirohydrochlorin (R02864, EC 4.99.1.4). Catalysed by sirohydrochlorin ferrochelatase: 122079977.

Further reactions:
- Uroporphyrinogen I => Coproporphyrinogen I. Uroporphyrinogen I <=> Coproporphyrinogen I + 4 CO2 (R04972, EC 4.1.1.37). Catalysed by uroporphyrinogen decarboxylase: 122062138, 122065548, 122080662.
- Protoporphyrin => Magnesium protoporphyrin. ATP + Protoporphyrin + Magnesium cation + H2O <=> ADP + Orthophosphate + Magnesium protoporphyrin + 2 H+ (R03877, EC 6.6.1.1). Catalysed by magnesium chelatase subunit H: 122061935, 122073880; magnesium chelatase subunit D: 122063550; magnesium chelatase subunit I: 122070311, 122088919.
- Magnesium protoporphyrin => Magnesium protoporphyrin monomethyl ester. S-Adenosyl-L-methionine + Magnesium protoporphyrin <=> S-Adenosyl-L-homocysteine + Magnesium protoporphyrin monomethyl ester (R04237, EC 2.1.1.11). Catalysed by magnesium-protoporphyrin O-methyltransferase: 122078381.
- Magnesium protoporphyrin monomethyl ester => 13(1)-Hydroxy-magnesium-protoporphyrin IX 13-monomethyl ester. Magnesium protoporphyrin monomethyl ester + NADPH + H+ + Oxygen <=> 13(1)-Hydroxy-magnesium-protoporphyrin IX 13-monomethyl ester + NADP+ + H2O (R06265, EC 1.14.13.81). Catalysed by magnesium-protoporphyrin IX monomethyl ester (oxidative) cyclase: 122084975.
- 13(1)-Hydroxy-magnesium-protoporphyrin IX 13-monomethyl ester => 13(1)-Oxo-magnesium-protoporphyrin IX 13-monomethyl ester. 13(1)-Hydroxy-magnesium-protoporphyrin IX 13-monomethyl ester + NADPH + H+ + Oxygen <=> 13(1)-Oxo-magnesium-protoporphyrin IX 13-monomethyl ester + NADP+ + 2 H2O (R06266, EC 1.14.13.81). Catalysed by magnesium-protoporphyrin IX monomethyl ester (oxidative) cyclase: 122084975.
- 13(1)-Oxo-magnesium-protoporphyrin IX 13-monomethyl ester => Divinylprotochlorophyllide. 13(1)-Oxo-magnesium-protoporphyrin IX 13-monomethyl ester + NADPH + H+ + Oxygen <=> Divinylprotochlorophyllide + NADP+ + 2 H2O (R06267, EC 1.14.13.81). Catalysed by magnesium-protoporphyrin IX monomethyl ester (oxidative) cyclase: 122084975.
- Protochlorophyllide => Chlorophyllide. Chlorophyllide + NADP+ <=> Protochlorophyllide + NADPH + H+ (R03845, EC 1.3.1.33). Catalysed by protochlorophyllide reductase: 122074747.
- Chlorophyllide => Chlorophyll a. Chlorophyllide + Phytyl diphosphate <=> Chlorophyll a + Diphosphate (R06284, EC 2.5.1.62). Catalysed by chlorophyll/bacteriochlorophyll a synthase: 122088009.
- Chlorophyll a => Chlorophyllide. Chlorophyll a + H2O <=> Chlorophyllide + Phytol (R05618, EC 3.1.1.14). Catalysed by chlorophyllase: 122059453, 122088590, 122088656, 122090825.
- Chlorophyllide => 7(1)-Hydroxychlorophyllide a. Chlorophyllide + Oxygen + NADPH + H+ <=> 7(1)-Hydroxychlorophyllide a + H2O + NADP+ (R08203, EC 1.14.13.122). Catalysed by chlorophyllide a oxygenase: 122072133, 122072788.
- 7(1)-Hydroxychlorophyllide a => Chlorophyllide b. 7(1)-Hydroxychlorophyllide a + Oxygen + NADPH + H+ <=> Chlorophyllide b + 2 H2O + NADP+ (R08204, EC 1.14.13.122). Catalysed by chlorophyllide a oxygenase: 122072133, 122072788.
- Chlorophyllide b => 7(1)-Hydroxychlorophyllide a. 7(1)-Hydroxychlorophyllide a + NAD+ <=> Chlorophyllide b + NADH + H+ (R08914, EC 1.1.1.294). Catalysed by chlorophyll(ide) b reductase: 122077412, 122085605.
- Chlorophyllide => Pheophorbide a. Chlorophyllide + 2 H+ <=> Pheophorbide a + Magnesium cation (R09033, EC 4.99.1.10). Catalysed by magnesium dechelatase: 122062554, 122094258.
- Pheophorbide a => Red chlorophyll catabolite. Pheophorbide a + 2 Reduced ferredoxin + 2 H+ + Oxygen <=> Red chlorophyll catabolite + 2 Oxidized ferredoxin (R08921, EC 1.14.15.17). Catalysed by pheophorbide a oxygenase: 122057361.
- Red chlorophyll catabolite => Primary fluorescent chlorophyll catabolite. Primary fluorescent chlorophyll catabolite + 2 Oxidized ferredoxin <=> Red chlorophyll catabolite + 2 Reduced ferredoxin + 2 H+ (R09032, EC 1.3.7.12). Catalysed by red chlorophyll catabolite reductase: 122069185.
- Bacteriochlorophyllide b => Geranylgeranyl bacteriochlorophyllide b. Bacteriochlorophyllide b + Geranylgeranyl diphosphate <=> Geranylgeranyl bacteriochlorophyllide b + Diphosphate (R11517, EC 2.5.1.133). Catalysed by chlorophyll/bacteriochlorophyll a synthase: 122088009.
- Geranylgeranyl bacteriochlorophyllide b => Bacteriochlorophyll b. Geranylgeranyl bacteriochlorophyllide b + 3 NADPH + 3 H+ <=> Bacteriochlorophyll b + 3 NADP+ (R11518, EC 1.3.1.111). Catalysed by geranylgeranyl diphosphate/geranylgeranyl-bacteriochlorophyllide a reductase: 122076893.
- Bacteriochlorophyllide a => Geranylgeranyl bacteriochlorophyllide a. Geranylgeranyl diphosphate + Bacteriochlorophyllide a <=> Geranylgeranyl bacteriochlorophyllide a + Diphosphate (R11514, EC 2.5.1.133). Catalysed by chlorophyll/bacteriochlorophyll a synthase: 122088009.
- Geranylgeranyl bacteriochlorophyllide a => Bacteriochlorophyll a. Bacteriochlorophyll a + 3 NADP+ <=> Geranylgeranyl bacteriochlorophyllide a + 3 NADPH + 3 H+ (R11226, EC 1.3.1.111). Catalysed by geranylgeranyl diphosphate/geranylgeranyl-bacteriochlorophyllide a reductase: 122076893.
- Chlorophyllide b => 7(1)-Hydroxychlorophyllide a. 7(1)-Hydroxychlorophyllide a + NADP+ <=> Chlorophyllide b + NADPH + H+ (R08915, EC 1.1.1.294). Catalysed by chlorophyll(ide) b reductase: 122077412, 122085605.
- Chlorophyllide b => Chlorophyll b. Chlorophyllide b + Phytyl diphosphate <=> Chlorophyll b + Diphosphate (R09067, EC 2.5.1.62). Catalysed by chlorophyll/bacteriochlorophyll a synthase: 122088009.
- Chlorophyll b => Chlorophyllide b. Chlorophyll b + H2O <=> Chlorophyllide b + Phytol (R09068, EC 3.1.1.14). Catalysed by chlorophyllase: 122059453, 122088590, 122088656, 122090825.
- Chlorophyll b => 7(1)-Hydroxychlorophyll a. 7(1)-Hydroxychlorophyll a + NAD+ <=> Chlorophyll b + NADH + H+ (R09069, EC 1.1.1.294). Catalysed by chlorophyll(ide) b reductase: 122077412, 122085605.
- 7(1)-Hydroxychlorophyll a => Chlorophyll a. 7(1)-Hydroxychlorophyll a + 2 Reduced ferredoxin + 2 H+ <=> Chlorophyll a + 2 Oxidized ferredoxin + H2O (R09071, EC 1.17.7.2). Catalysed by 7-hydroxymethyl chlorophyll a reductase: 122088395.
- Chlorophyll a => Pheophytin a. Chlorophyll a + 2 H+ <=> Pheophytin a + Magnesium cation (R08584, EC 4.99.1.10). Catalysed by magnesium dechelatase: 122062554, 122094258.
- Chlorophyll b => 7(1)-Hydroxychlorophyll a. 7(1)-Hydroxychlorophyll a + NADP+ <=> Chlorophyll b + NADPH + H+ (R09070, EC 1.1.1.294). Catalysed by chlorophyll(ide) b reductase: 122077412, 122085605.
- Divinylprotochlorophyllide => Divinyl chlorophyllide a. Divinyl chlorophyllide a + NADP+ <=> Divinylprotochlorophyllide + NADPH + H+ (R06286, EC 1.3.1.33). Catalysed by protochlorophyllide reductase: 122074747.
- Divinyl chlorophyllide a => Chlorophyllide. Divinyl chlorophyllide a + NADPH + H+ <=> Chlorophyllide + NADP+ (R06272, EC 1.3.1.75). Catalysed by divinyl chlorophyllide a 8-vinyl-reductase: 122057191.
- Divinylprotochlorophyllide => Protochlorophyllide. Divinylprotochlorophyllide + NADPH + H+ <=> Protochlorophyllide + NADP+ (R06896, EC 1.3.1.75). Catalysed by divinyl chlorophyllide a 8-vinyl-reductase: 122057191.
- Fe2+ => Fe3+. Oxygen + 4 Fe2+ + 4 H+ <=> 4 Fe3+ + 2 H2O (R00078, EC 1.16.3.1). Catalysed by ferritin heavy chain: 122060918, 122085869; frataxin: 122094385.
- Biliverdin => (3Z)-Phytochromobilin. (3Z)-Phytochromobilin + 2 Oxidized ferredoxin <=> Biliverdin + 2 Reduced ferredoxin (R03678, EC 1.3.7.4). Catalysed by phytochromobilin:ferredoxin oxidoreductase: 122091181.
- Heme => Heme O. Heme + H2O + trans,trans-Farnesyl diphosphate <=> Heme O + Diphosphate (R07411, EC 2.5.1.141). Catalysed by heme o synthase: 122082561.
- Heme O => Heme A. Heme O + H2O + 2 Acceptor <=> Heme A + 2 Reduced acceptor (R07412, EC 1.17.99.9). Catalysed by heme a synthase: 122079930.
- Heme => Biliverdin + Fe2+. Heme + 6 Reduced ferredoxin + 3 Oxygen + 6 H+ <=> Biliverdin + Fe2+ + CO + 6 Oxidized ferredoxin + 3 H2O (R11579, EC 1.14.15.20). Catalysed by heme oxygenase (biliverdin-producing, ferredoxin): 122067297.

Other genes on the map:
- [EC:6.6.1.1]

Modules complete in this genome:
- Heme biosynthesis, plants and bacteria, glutamate => heme (M00121)
